Clusters of the STRING functional association network
Organism: Salmonella enterica subsp. enterica serovar Typhimurium str. LT2

Response to nitrosative stress, and Transcription regulator Rrf2: hcr, hcp, hmpA, yjeB, ytfE
Peptidase U32, and SCP2 sterol-binding domain: rnk, yhbT, yhbU, yhbV, yhbW
Sulfur metabolism, and Methionine biosynthesis: yaeC, yaeE, abc, STM0458, sfbA, sfbB, sfbC, ybdH, ybdL, STM1557, yedO, phsC, phsB, phsA, yfeC, cysK, cysM, cysA, cysW, cysU, cysP, sseA-2, asrA, asrB, asrC, cysC, cysN, cysD, cysH, cysI, cysJ, metK, metC, STM3624A, cysE, metR, metE, sbp, metJ, metB, metF, metA, metH, cysQ
Sulfur metabolism: STM0458, phsC, phsB, phsA, cysK, cysM, cysA, cysW, cysU, cysP, asrA, asrB, asrC, cysC, cysN, cysD, cysH, cysI, cysJ, cysE, sbp, cysQ
Hydrogen sulfide metabolic process, and Sulfate transport: cysM, cysA, cysW, cysU, cysP, cysC, cysN, cysD, cysH, cysI, cysJ, sbp
Hydrogen sulfide metabolic process: cysA, cysC, cysN, cysD, cysH, cysI, cysJ
Sulfur metabolism: phsC, phsB, phsA, asrA, asrB, asrC
Mixed, incl. Methionine biosynthesis, and Methionine transport: yaeC, yaeE, abc, sfbA, sfbB, sfbC, ybdH, ybdL, STM1557, yedO, sseA-2, metK, metC, STM3624A, metR, metE, metJ, metB, metF, metA, metH
Methionine biosynthesis, and Transsulfuration: STM1557, yedO, sseA-2, metK, metC, STM3624A, metR, metE, metJ, metB, metF, metA, metH
Methionine biosynthesis, and S-adenosylmethionine metabolic process: metK, metE, metB, metF, metA, metH
Methionine transport, and NlpA lipoprotein: yaeC, yaeE, abc, sfbA, sfbB, sfbC
Mixed, incl. STM3548-like, and Putative inner membrane exporter, YdcZ: STM1127, orf48, orf32, orf245, orf408, ttrA, ttrC, ttrB, ttrS, ttrR, ydcZ, glpR, glpG, glpE, STM3548, STM3549, STM3550
Mixed, incl. Helix_turn_helix, Deoxyribose operon repressor, and STM3548-like: orf48, orf32, orf245, orf408, ttrA, ttrC, ttrB, ttrS, ttrR, glpR, glpG, glpE
Mixed, incl. NrfD family, and Molybdenum: ttrA, ttrC, ttrB, ttrS, ttrR
Putative inner membrane exporter, YdcZ, and STM3548-like: STM1127, ydcZ, STM3548, STM3549, STM3550
Mixed, incl. Cytochrome complex, and DNA alkylation: mod, res, STM0359, STM0360, STM0361, STM0362, cydA, cydB, ybgT, ybgE, cydC, cydD, ycfF, ycfL, ycfP, ndh, STM1253, STM1254, STM1792, STM1793, STM1794, vsr, dcm, yedJ, STM1994, yfcC, yfcH, yhdJ
Mixed, incl. Cytochrome complex, and Membrane bound YbgT-like: STM0360, STM0361, cydA, cydB, ybgT, ybgE, cydC, cydD, ycfF, ycfL, ycfP, ndh, STM1792, STM1793, STM1794
Cytochrome complex: STM0360, STM0361, cydA, cydB, ybgT, STM1792, STM1793
DNA methylase N-4/N-6, and Restriction system: mod, res, STM0359, STM0362, yhdJ
Mostly uncharacterized, incl. PspA/IM30, and Biofilm formation YgiB: ybbJ, ybbK, ybbL, ybbM, ybbO, ybbA, ybbP, STM0509, STM1078, yddX, ycjF, ycjX, pspE, pspD, pspC, pspB, pspA, ygiB, ygiC, STM4191, STM4192, yjbC, zur, STM4242, yjbN, yjbO, yjfI, yjfJ, STM4372, yjfK, yjfL, yjfM, yjfC, aidB
Mostly uncharacterized, incl. PspA/IM30, and Biofilm formation YgiB: STM1078, yddX, ycjF, ycjX, pspE, pspD, pspC, pspB, pspA, ygiB, ygiC, zur, STM4242, yjbN, yjbO, yjfI, yjfJ, STM4372, yjfK, yjfL, yjfM, yjfC, aidB
Mixed, incl. PspA/IM30, and Biofilm formation YgiB: yddX, ycjF, ycjX, pspE, pspD, pspC, pspB, pspA, ygiB, ygiC, yjfI, yjfJ, STM4372, yjfK, yjfL, yjfM, yjfC, aidB
Mixed, incl. PspA/IM30, and Biofilm formation YgiB: yjfI, yjfJ, STM4372, yjfL, yjfM, yjfC
Phage shock, and Rhodanese Homology Domain: pspE, pspD, pspC, pspB, pspA
Mixed, incl. Ferric-uptake regulator, and Autotransporter beta-domain: STM1078, zur, STM4242, yjbN, yjbO
Mixed, incl. tRNA threonylcarbamoyladenosine modification, and Band 7 domain: ydiE, yeaZ, gcp, hflB, yrdC, yjeF, yjeE, amiB, miaA, hfq, hflX, hflK, hflC
Mostly uncharacterized, incl. Stomatin/HflK family, and Phosphate transport system permease protein 1: ybbJ, ybbK, ybbL, ybbM, ybbO, ybbA, ybbP, STM0509, STM4191, STM4192, yjbC
Mixed, incl. S4 RNA-binding domain, and MacB, ATP-binding domain: ybbA, ybbP, STM0509, STM4191, STM4192, yjbC
Mixed, incl. Stomatin/HflK family, and Phosphate transport system permease protein 1: ybbJ, ybbK, ybbL, ybbM, ybbO
Mixed, incl. Regulation of RNA stability, and Ami_3: yjeF, amiB, miaA, hfq, hflX
Mixed, incl. LysR, substrate-binding, and Tyrosine metabolism: yafC, sinR, STM0328, STM0331, STM0332, STM0333, ybbS, ybeK, citA, citB, STM0691, STM0692, fur, fldA, ybfE, STM0763, STM0764, ydhB, ydcI, STM1677, cysB, trpL, yeeY, yeeZ, yohG, yohI, STM2175, STM2176, STM2177, STM2178, STM2179, STM2180, yohJ, yohK, STM2281, lrhA, yfeR, yfeH, sinI, STM2575, yfiE, STM2748, STM2749, lysR, yhcS, STM3834, yifA, yifE, ilvY, priA, pepE, STM4270, STM4271, STM4272, yjiE, iadA, yjiG, yjiH, yjjU
LysR, substrate-binding, and Nucleoside recognition: yafC, sinR, STM0328, STM0331, STM0332, STM0333, ybbS, ybeK, STM0763, STM0764, ydhB, ydcI, STM1677, cysB, trpL, yeeY, yeeZ, STM2281, lrhA, yfeR, yfeH, sinI, STM2575, yfiE, lysR, yhcS, STM3834, yifA, yifE, ilvY, priA, pepE, yjiE, iadA, yjiG, yjiH, yjjU
LysR, substrate-binding, and Fumarylacetoacetate (FAA) hydrolase family: yafC, sinR, STM0328, STM0331, STM0332, STM0333, ybbS, STM0763, STM0764, ydhB, ydcI, STM1677, cysB, trpL, yeeY, yeeZ, STM2281, lrhA, yfeR, yfeH, sinI, STM2575, yfiE, lysR, yhcS, STM3834, yifA, yifE
LysR substrate binding domain, and Leader peptide: yafC, sinR, ybbS, STM0763, STM0764, ydhB, ydcI, STM1677, cysB, trpL, STM2281, lrhA, sinI, STM2575, yfiE, lysR, yhcS, STM3834, yifA, yifE
LysR substrate binding domain: yafC, ybbS, STM0763, STM0764, ydhB, ydcI, STM1677, cysB, STM2281, lrhA, STM2575, yfiE, lysR, yhcS, STM3834
LysR substrate binding domain: ybbS, STM0763, STM0764, cysB, STM2281, lrhA, yfiE, lysR, yhcS, STM3834
LysR substrate binding domain: STM0763, STM0764, lrhA, yfiE, lysR
Mixed, incl. Nucleoside recognition, and Beta-aspartyl-peptidase activity: pepE, yjiE, iadA, yjiG, yjiH
Mostly uncharacterized, incl. CidB/LrgB family, and LrgA/CidA family: citA, citB, STM0691, STM0692, fur, fldA, ybfE, yohG, yohI, STM2175, STM2176, STM2177, STM2178, STM2179, STM2180, yohJ, yohK, STM2748, STM2749, STM4270, STM4271, STM4272
Mixed, incl. CidB/LrgB family, and LrgA/CidA family: yohG, yohI, STM2175, STM2176, STM2177, STM2178, STM2179, STM2180, yohJ, yohK, STM2748, STM2749, STM4270, STM4271, STM4272
